A KEGG organism pathway
Organism: Alicyclobacillus dauci (Prokaryotes > Bacteria > Bacilli > Alicyclobacillus)
Projected from a reference pathway through KEGG orthologs, so not all of it need apply to this organism.

[Reactions]
2-Hydroxy-2,4-pentadienoate => 4-Hydroxy-2-oxopentanoate. 2-Hydroxy-2,4-pentadienoate + H2O <=> 4-Hydroxy-2-oxopentanoate (R02601, EC 4.2.1.80). Catalysed by 2-keto-4-pentenoate hydratase: NZD86_00695, NZD86_06125.
Acetaldehyde <=> Acetyl-CoA. Acetaldehyde + CoA + NAD+ <=> Acetyl-CoA + NADH + H+ (R00228, EC 1.2.1.10). Catalysed by acetaldehyde dehydrogenase: NZD86_00700, NZD86_06130.
Phenylacetic acid => Phenylacetyl-CoA. ATP + Phenylacetic acid + CoA <=> AMP + Diphosphate + Phenylacetyl-CoA (R02539, EC 6.2.1.30). Catalysed by phenylacetate-CoA ligase: NZD86_12705.
Phenylacetyl-CoA => 2-(1,2-Epoxy-1,2-dihydrophenyl)acetyl-CoA. Phenylacetyl-CoA + Oxygen + NADPH + H+ <=> 2-(1,2-Epoxy-1,2-dihydrophenyl)acetyl-CoA + H2O + NADP+ (R09838, EC 1.14.13.149). Catalysed by ring-1,2-phenylacetyl-CoA epoxidase subunit PaaA: paaA (NZD86_12685); ring-1,2-phenylacetyl-CoA epoxidase subunit PaaD: paaJ (NZD86_12700).
2-(1,2-Epoxy-1,2-dihydrophenyl)acetyl-CoA <=> 2-Oxepin-2(3H)-ylideneacetyl-CoA (R09837, EC 5.3.3.18). Catalysed by 2-(1,2-epoxy-1,2-dihydrophenyl)acetyl-CoA isomerase: NZD86_12715, NZD86_13355.
3-Oxo-5,6-dehydrosuberyl-CoA => 5-Carboxy-2-pentenoyl-CoA. 3-Oxo-5,6-dehydrosuberyl-CoA + CoA <=> 5-Carboxy-2-pentenoyl-CoA + Acetyl-CoA (R09839, EC 2.3.1.223). Catalysed by 2-(1,2-epoxy-1,2-dihydrophenyl)acetyl-CoA isomerase: NZD86_12715, NZD86_13355.
(3S)-3-Hydroxyadipyl-CoA => 3-Oxoadipyl-CoA. (3S)-3-Hydroxyadipyl-CoA + NAD+ <=> 3-Oxoadipyl-CoA + NADH + H+ (R06941, EC 1.1.1.157). Catalysed by 3-hydroxybutyryl-CoA dehydrogenase: NZD86_05895, NZD86_08380, NZD86_18955, NZD86_22470.
Phenylpyruvate <=> L-Phenylalanine. L-Phenylalanine + 2-Oxoglutarate <=> Phenylpyruvate + L-Glutamate (R00694, EC 2.6.1.1, 2.6.1.9). Catalysed by aspartate aminotransferase: NZD86_22515; histidinol-phosphate aminotransferase: hisC (NZD86_10765).
2-Phenylacetamide => Phenylacetic acid. 2-Phenylacetamide + H2O <=> Phenylacetic acid + Ammonia (R02540, EC 3.5.1.4). Catalysed by amidase: NZD86_09550, NZD86_16925.
Phenylethyl alcohol <=> Phenylacetaldehyde. Phenylethyl alcohol + NAD+ <=> Phenylacetaldehyde + NADH + H+ (R02611, EC 1.1.1.90). Catalysed by aryl-alcohol dehydrogenase: NZD86_03195.

[Compounds on the reference map, across all species]
Pyruvate; Acetyl-CoA; Succinate; L-Phenylalanine; L-Tyrosine; Acetaldehyde; Succinyl-CoA; Fumarate; Phenylpyruvate; trans-Cinnamate; Benzoyl-CoA; Phenylacetyl-CoA; 2-Hydroxy-2,4-pentadienoate; Phenylacetaldehyde; 4-Hydroxyphenylacetate; 3-(2-Hydroxyphenyl)propanoate; trans-2-Hydroxycinnamate; alpha-Oxo-benzeneacetic acid; 3-Oxoadipyl-CoA; D-Phenylalanine; 2-Phenylacetamide; 2-Hydroxy-3-phenylpropenoate; N-Acetyl-L-phenylalanine; 4-Hydroxy-2-oxopentanoate; 3-(2,3-Dihydroxyphenyl)propanoate; Phenylacetylglutamine; 2-Hydroxy-6-oxonona-2,4-diene-1,9-dioate; Phenethylamine; 3-Hydroxyphenylacetate; Phenylacetylglycine; Phenyllactate; Phenylpropanoate; 2-Hydroxyphenylacetate; Phenylethyl alcohol; 2,6-Dihydroxyphenylacetate; Phenylacetic acid; 3-(3-Hydroxyphenyl)propanoic acid; cis-3-(Carboxy-ethyl)-3,5-cyclo-hexadiene-1,2-diol; trans-3-Hydroxycinnamate; cis-3-(3-Carboxyethenyl)-3,5-cyclohexadiene-1,2-diol; trans-2,3-Dihydroxycinnamate; 2-Hydroxy-6-ketononatrienedioate; 5-Carboxy-2-pentenoyl-CoA; (3S)-3-Hydroxyadipyl-CoA; Phenylglyoxylyl-CoA; 3-Oxo-5,6-dehydrosuberyl-CoA; 3-Oxo-5,6-dehydrosuberyl-CoA semialdehyde; 2-Oxepin-2(3H)-ylideneacetyl-CoA; 2-(1,2-Epoxy-1,2-dihydrophenyl)acetyl-CoA

The pathway described above: Phenylalanine metabolism - Alicyclobacillus dauci
KEGG pathway adau00360
Class: Metabolism > Amino acid metabolism

[Related pathways]
Glycolysis / Gluconeogenesis; Citrate cycle (TCA cycle); Tyrosine metabolism; Benzoate degradation; Phenylalanine, tyrosine and tryptophan biosynthesis; Styrene degradation
